Vesicle trafficking > post-Golgi trafficking > clathrin coated vesicle (CCV) machinery > CCV accessory factor activities > clathrin assembly protein (PICALM9)
Amborella trichopoda, MapMan bin assignment (PLAZA 5.0)

Identifier: 22.3.1.8.5
Parent bin: Vesicle trafficking > post-Golgi trafficking > clathrin coated vesicle (CCV) machinery > CCV accessory factor activities

Genes assigned to this bin (1):
- ATR0598G210
